L-threonine degradation via oxydo-reductase pathway in Vibrio viridaestus

Class: Amino-acid degradation. Proteins placed by automatic annotation (unreviewed entries).

Sub-pathway: glycine from L-threonine
Step 1 of 2: L-threonine 3-dehydrogenase (EC 1.1.1.103). Genes: tdh (EES38_13180, A0A3N9TFZ8)
  L-threonine + NAD(+) = (2S)-2-amino-3-oxobutanoate + NADH + H(+) [RHEA:13161]
Step 2 of 2: glycine C-acetyltransferase (EC 2.3.1.29). Genes: kbl (EES38_13185, A0A3N9TFK5)
  glycine + acetyl-CoA = (2S)-2-amino-3-oxobutanoate + CoA [RHEA:20736]
